Organism: Cyprinodon variegatus. Proteins placed by automatic annotation (unreviewed entries).

Member: cytochrome-c oxidase (EC 7.1.1.9). Genes: ENSCVAG00000000017.1 (A0A0N9LTI1)
  4 Fe(II)-[cytochrome c] + O2 + 8 H(+)(in) = 4 Fe(III)-[cytochrome c] + 2 H2O + 4 H(+)(out) [RHEA:11436]
Other members. Genes: ENSCVAG00000001313.1 (A0A3Q2C6Y1), ENSCVAG00000005215.1 (A0A3Q2CFT4), ENSCVAG00000008067.1 (A0A3Q2CMB4), ENSCVAG00000008927.1 (A0A3Q2CPB6), ENSCVAG00000016829.1 (A0A3Q2D758), ENSCVAG00000017980.1 (A0A3Q2D9S8), ENSCVAG00000007210.1 (A0A3Q2DUV9), ENSCVAG00000011910.1 (A0A3Q2E4U5), ENSCVAG00000020260.1 (A0A3Q2EFQ3), ENSCVAG00000021739.1 (A0A3Q2EI42), ENSCVAG00000003404.1 (A0A3Q2FFK1), ENSCVAG00000010265.1 (A0A3Q2GGP2)

Pathway: oxidative phosphorylation (energy metabolism) in Cyprinodon variegatus.
